MapMan bin: RNA processing > RNA 3'-end processing > mRNA polyadenylation > Cleavage and Polyadenylation Specificity Factor (CPSF) complex
Species: Miscanthus sinensis
Database: MapMan bin assignment (PLAZA 5.0)
Identifier: 16.3.1.2
Parent bin: RNA processing > RNA 3'-end processing > mRNA polyadenylation
Child terms with annotated genes: RNA processing > RNA 3'-end processing > mRNA polyadenylation > Cleavage and Polyadenylation Specificity Factor (CPSF) complex > component CPSF160/Yhh1 (2); RNA processing > RNA 3'-end processing > mRNA polyadenylation > Cleavage and Polyadenylation Specificity Factor (CPSF) complex > phosphatase component Ssu72 (2); RNA processing > RNA 3'-end processing > mRNA polyadenylation > Cleavage and Polyadenylation Specificity Factor (CPSF) complex > component CPSF100/Ydh1 (2); RNA processing > RNA 3'-end processing > mRNA polyadenylation > Cleavage and Polyadenylation Specificity Factor (CPSF) complex > nuclease component CPSF73-I (2); RNA processing > RNA 3'-end processing > mRNA polyadenylation > Cleavage and Polyadenylation Specificity Factor (CPSF) complex > nuclease component CPSF73-II (2); RNA processing > RNA 3'-end processing > mRNA polyadenylation > Cleavage and Polyadenylation Specificity Factor (CPSF) complex > component CPSF30/Yth1 (1); RNA processing > RNA 3'-end processing > mRNA polyadenylation > Cleavage and Polyadenylation Specificity Factor (CPSF) complex > component Fip1 (2); RNA processing > RNA 3'-end processing > mRNA polyadenylation > Cleavage and Polyadenylation Specificity Factor (CPSF) complex > component Pfs2/FY (2); RNA processing > RNA 3'-end processing > mRNA polyadenylation > Cleavage and Polyadenylation Specificity Factor (CPSF) complex > ubiquitin ligase component PQT3/MPE1 (2); RNA processing > RNA 3'-end processing > mRNA polyadenylation > Cleavage and Polyadenylation Specificity Factor (CPSF) complex > component Symplekin/Pta1 (5)

RNA processing > RNA 3'-end processing > mRNA polyadenylation > Cleavage and Polyadenylation Specificity Factor (CPSF) complex > component CPSF160/Yhh1 (2):
- Misin11G030100
- Misin12G034400

RNA processing > RNA 3'-end processing > mRNA polyadenylation > Cleavage and Polyadenylation Specificity Factor (CPSF) complex > phosphatase component Ssu72 (2):
Misin15G073200 Misin14G051000

RNA processing > RNA 3'-end processing > mRNA polyadenylation > Cleavage and Polyadenylation Specificity Factor (CPSF) complex > component CPSF100/Ydh1 (2):
- Misin05G166000
- Misin06G154300

RNA processing > RNA 3'-end processing > mRNA polyadenylation > Cleavage and Polyadenylation Specificity Factor (CPSF) complex > nuclease component CPSF73-I (2):
- Misin01G002700
- Misin01G002800

RNA processing > RNA 3'-end processing > mRNA polyadenylation > Cleavage and Polyadenylation Specificity Factor (CPSF) complex > nuclease component CPSF73-II (2):
Misin05G190700, Misin06G198400

RNA processing > RNA 3'-end processing > mRNA polyadenylation > Cleavage and Polyadenylation Specificity Factor (CPSF) complex > component CPSF30/Yth1 (1):
- MisinT052500

RNA processing > RNA 3'-end processing > mRNA polyadenylation > Cleavage and Polyadenylation Specificity Factor (CPSF) complex > component Fip1 (2):
Misin02G085700 Misin01G098000

RNA processing > RNA 3'-end processing > mRNA polyadenylation > Cleavage and Polyadenylation Specificity Factor (CPSF) complex > component Pfs2/FY (2):
Misin06G399800, Misin05G391500

RNA processing > RNA 3'-end processing > mRNA polyadenylation > Cleavage and Polyadenylation Specificity Factor (CPSF) complex > ubiquitin ligase component PQT3/MPE1 (2):
Misin02G212000, Misin01G218600

RNA processing > RNA 3'-end processing > mRNA polyadenylation > Cleavage and Polyadenylation Specificity Factor (CPSF) complex > component Symplekin/Pta1 (5):
Misin04G408100, Misin04G408200, Misin04G409300, Misin05G240500, Misin06G251200
